p53 Signaling Pathway (SMP0100467, PW101495)

Organism: Mus musculus
Category: Metabolite Pathway / Signaling
Propagated by homology from SMP0063782

Summary
p53, named for its apparent molecular mass of 53 kilodaltons via SDS-PAGE analysis, is a protein that functions as a tumour suppressor and plays an important role in cell cycle regulation and cancer prevention. Over 50% of all cancers are theorized to involve p53-inactivating mutations. DNA damage, activated oncogenes, and oxidative stress can all produce stress signals to activate the p53 protein which is a transcriptional activator of >2500 p53-regulated genes. Activation of p53-regulated genes will lead to cellular senescence, cell cycle arrest, or apoptosis. Activated p53-regulated genes will also communicate with nearby cells for the purpose of DNA repair or feedback loop set-up that can either strengthen or weaken the stress responses of the p53 protein.

Proteins
Growth arrest and DNA damage-inducible protein GADD45 beta (Gadd45b, Q9R106); Cyclin-dependent kinase 1 (Cdk1, Q3TI12); Cyclin-dependent kinase 4 (Cdk4, P30285); Transcription factor E2F1 (E2f1, Q80VZ3); Retinoblastoma-associated protein (Rb1, Q4VA62); Cyclin-dependent kinase 2 (Cdk2, O55105); G1/S-specific cyclin-E1 (Ccne1, Q05BB7); Proliferating cell nuclear antigen (Pcna, P17918); Apoptotic protease-activating factor 1 (Apaf1, A2RRK8); G1/S-specific cyclin-D1 (Ccnd1, P25322); Apoptosis regulator Bcl-2 (Bcl2, Q4VBF6); Apoptosis regulator BAX (Bax, Q07813); Cyclin-dependent kinase inhibitor 1 (Cdkn1a, P39689); G2/mitotic-specific cyclin-B1 (Ccnb1, P24860)

Metabolites
Phosphate

Regulation
Proliferating cell nuclear antigen activates (+) [G1/S-specific cyclin-D1:Cyclin-dependent kinase 4:Proliferating cell nuclear antigen]
CDC2-PCNA-CCNB1-GADD45B complex (Cdk1, Pcna, Gadd45b, Ccnb1) activates (+) [G1/S-specific cyclin-D1:Cyclin-dependent kinase 4:Proliferating cell nuclear antigen]
Apoptosis regulator Bcl-2 (Bcl2) inhibits (-) Apoptotic protease-activating factor 1 (Apaf1)
[Cyclin-dependent kinase 2:Proliferating cell nuclear antigen:G1/S-specific cyclin-E1] activates (+) [Retinoblastoma-associated protein:Transcription factor E2F1]
[Retinoblastoma-associated protein:Transcription factor E2F1] activates (+) [Phosphate:Retinoblastoma-associated protein]
[G1/S-specific cyclin-D1:Cyclin-dependent kinase 4:Proliferating cell nuclear antigen] activates (+) [Retinoblastoma-associated protein:Transcription factor E2F1]
Cyclin-dependent kinase inhibitor 1 activates (+) Cyclin-dependent kinase inhibitor 1
Apoptosis regulator Bcl-2 activates (+) Apoptosis regulator Bcl-2
Apoptosis regulator BAX activates (+) Apoptosis regulator BAX
Apoptosis regulator BAX (Bax) inhibits (-) Apoptosis regulator Bcl-2 (Bcl2)

References
PMID 8358790, PMID 15489334, PMID 15383280, PMID 9852076, PMID 3032455, PMID 1508712, PMID 8084607, PMID 7796420, PMID 1280449, PMID 1836195, PMID 1387105, PMID 17700700, PMID 17942597, PMID 2208288, PMID 11403721, PMID 1899477, PMID 12162804